Folate Metabolism in Streptomyces ossamyceticus NRRL B 3822
Subsystem of EMBL GEMs Streptomyces ossamyceticus NRRL B 3822, a genome-scale metabolic model of Streptomyces ossamyceticus NRRL B 3822. It holds 11 reactions and 13 genes.
The model file names no subsystems; reactions are grouped by the subsystem or pathway that their identifiers have in BiGG, VMH, KEGG or MetaCyc, so a group may be only a fragment of its pathway.

reaction | equation | compartment | EC | gene rule | PMID
GCALDD: Glycolaldehyde dehydrogenase | Glycolaldehyde + H2O + NAD+ => Glycolate + 2 H+ + NADH | cytosol | 1.2.1.21 | WP_055512405.1 or WP_055520968.1 or WP_055521312.1 or WP_055522271.1 | -
HPPK: 2-amino-4-hydroxy-6-hydroxymethyldihydropteridine diphosphokinase | ATP + 2 Amino 4 hydroxy 6 hydroxymethyl 7 8 dihydropteridine => AMP + H+ + 2 Amino 4 hydroxy 6 hydroxymethyl 7 8 dihydropteridine diphosphate | cytosol | - | - | -
FOLD3: Dihydropteroate synthase | 4-Aminobenzoate + 2 Amino 4 hydroxy 6 hydroxymethyl 7 8 dihydropteridine diphosphate => Dihydropteroate + Diphosphate | cytosol | 2.5.1.15 | WP_055520440.1 or WP_055522855.1 | -
MTHFD: Methylenetetrahydrofolate dehydrogenase (NADP) | 5,10-Methylenetetrahydrofolate + NADP+ <=> 5,10-Methenyltetrahydrofolate + NADPH | cytosol | 1.5.1.5 | WP_055516152.1 | -
MTHFC: Methenyltetrahydrofolate cyclohydrolase | H2O + 5,10-Methenyltetrahydrofolate <=> 10-Formyltetrahydrofolate + H+ | cytosol | 3.5.4.9 | WP_055516152.1 | -
FTHFD: Formyltetrahydrofolate deformylase | 10-Formyltetrahydrofolate + H2O => Formate + H+ + 5,6,7,8-Tetrahydrofolate | cytosol | 3.5.1.10 | WP_055516168.1 or WP_055523394.1 | -
THFAT: Tetrahydrofolate aminomethyltransferase | H2O + 5,10-Methenyltetrahydrofolate => 5-Formyltetrahydrofolate + H+ | cytosol | 2.1.2.10 | WP_055522122.1 | -
FOMETRi: Aminomethyltransferase | 5-Formyltetrahydrofolate + H+ => H2O + 5,10-Methenyltetrahydrofolate | cytosol | 2.1.2.10 | WP_055522994.1 | -
FTHFCL: 5 formethyltetrahydrofolate cyclo ligase | 5-Formyltetrahydrofolate + ATP => ADP + 5,10-Methenyltetrahydrofolate + Phosphate | cytosol | 6.3.3.2 | WP_079058645.1 | -
MTHFD2i: Methylenetetrahydrofolate dehydrogenase  NAD | 5,10-Methylenetetrahydrofolate + NAD+ => 5,10-Methenyltetrahydrofolate + NADH | cytosol | 1.5.1.15 | WP_055516152.1 | -
MTHFR3: 5 10 methylenetetrahydrofolatereductase  NADPH | 2 H+ + 5,10-Methylenetetrahydrofolate + NADPH => 5-Methyltetrahydrofolate + NADP+ | cytosol | 1.5.1.20 | WP_055523348.1 | -